Organism: Dehalococcoides mccartyi 195, genome GCF_000011905.1 (Chloroflexota); 2 of 6 orthologous groups of one pathway present.

- RnfB, Na+-translocating ferredoxin:NAD+ oxidoreductase RNF, RnfB subunit (COG2878; EC 7.2.1.2): DET_RS04505 (WP_010936591.1, 640 aa)
- RnfG, Na+-translocating ferredoxin:NAD+ oxidoreductase RNF, RnfG subunit (COG4659; EC 7.2.1.2): DET_RS01345 (WP_148184961.1, 403 aa), DET_RS08160 (WP_010937267.1, 397 aa)
Not found in this genome: RnfA (COG4657), RnfC (COG4656), RnfD (COG4658), RnfE (COG4660)

Pathway or system: Na+-translocating Fd:NADH oxidoreductase.
